Glycine biosynthesis in Halalkalibacter nanhaiisediminis

Class: Amino-acid biosynthesis. Proteins placed by automatic annotation (unreviewed entries).

Sub-pathway: glycine from L-serine
Step 1 of 1: glycine hydroxymethyltransferase (EC 2.1.2.1). Genes: glyA (IQ10_00203, A0A562QSQ6)
  (6R)-5,10-methylene-5,6,7,8-tetrahydrofolate + glycine + H2O = (6S)-5,6,7,8-tetrahydrofolate + L-serine [RHEA:15481]
